Menaquinone biosynthesis in Lysinibacter HNR

Genome GCF_029760935.1 (Actinomycetota); 9 of 12 orthologous groups present.

- MenF, Isochorismate synthase (COG1169; EC 5.4.4.2): FrondiHNR_RS11940 (WP_279352994.1, 419 aa)
- MenD, 2-succinyl-5-enolpyruvyl-6-hydroxy-3-cyclohexene-1-carboxylate synthase (COG1165; EC 2.2.1.9): FrondiHNR_RS02510 (WP_279353672.1, 627 aa)
- MenH, 2-succinyl-6-hydroxy-2,4-cyclohexadiene-1-carboxylate synthase (COG0596; EC 4.2.99.20): FrondiHNR_RS00435 (WP_279353291.1, 265 aa), FrondiHNR_RS00690 (WP_279353339.1, 600 aa), FrondiHNR_RS01370 (WP_279353468.1, 278 aa), FrondiHNR_RS06840 (WP_279352039.1, 321 aa), FrondiHNR_RS07135 (WP_279352099.1, 284 aa), FrondiHNR_RS08470 (WP_279352347.1, 267 aa), FrondiHNR_RS10650 (WP_279352744.1, 305 aa), FrondiHNR_RS10980 (WP_279352808.1, 424 aa), FrondiHNR_RS11025 (WP_279352819.1, 256 aa)
- MenE/FadK, O-succinylbenzoic acid-CoA ligase (COG0318; EC 6.2.1.26): FrondiHNR_RS02490 (WP_279353669.1, 405 aa), FrondiHNR_RS05915 (WP_279354314.1, 563 aa), FrondiHNR_RS10560 (WP_279352727.1, 412 aa), FrondiHNR_RS12795 (WP_279353152.1, 520 aa)
- MenB, 1,4-dihydroxy-2-naphthoyl-CoA synthase (COG0447; EC 4.1.3.36): FrondiHNR_RS02475 (WP_279353666.1, 301 aa)
- FadM, 1,4-dihydroxy-2-naphthoyl-CoA hydrolase (COG0824; EC 3.1.2.28): FrondiHNR_RS01715 (WP_279353526.1, 188 aa), FrondiHNR_RS08095 (WP_279352277.1, 157 aa)
- MenA, 1,4-dihydroxy-2-naphthoate polyprenyltransferase (COG1575; EC 2.5.1.74): FrondiHNR_RS02495 (WP_279354453.1, 291 aa)
- Add, 6-amino-6-deoxyfutalosine deaminase (COG1816; EC 3.5.4.40): FrondiHNR_RS01795 (WP_279353540.1, 79 aa), FrondiHNR_RS01800 (WP_279354446.1, 93 aa), FrondiHNR_RS01805 (WP_279353541.1, 76 aa), FrondiHNR_RS11370 (WP_279352890.1, 371 aa)
- MtnN, Futalosine hydrolase (COG0775; EC 3.2.2.26): FrondiHNR_RS00395 (WP_279353283.1, 184 aa)
Not found in this genome: MenC (COG1441), MqnA (COG1427), MqnD (COG2107)
